L-leucine biosynthesis in Nakamurella flava

Class: Amino-acid biosynthesis. Proteins placed by automatic annotation (unreviewed entries).

Sub-pathway: L-leucine from 3-methyl-2-oxobutanoate
Step 1 of 4: 2-isopropylmalate synthase (EC 2.3.3.13). Genes: leuA (FDO65_12535, A0A4U6QE37)
  3-methyl-2-oxobutanoate + acetyl-CoA + H2O = (2S)-2-isopropylmalate + CoA + H(+) [RHEA:21524]
Step 2 of 4: 3-isopropylmalate dehydratase (EC 4.2.1.33). Genes: leuC (FDO65_07600, A0A4U6QLN7), leuD (FDO65_07595, A0A4U6QN22)
  (2R,3S)-3-isopropylmalate = (2S)-2-isopropylmalate [RHEA:32287]
Step 3 of 4: 3-isopropylmalate dehydrogenase (EC 1.1.1.85). Genes: leuB (FDO65_07645, A0A4U6QLK3)
  (2R,3S)-3-isopropylmalate + NAD(+) = 4-methyl-2-oxopentanoate + CO2 + NADH [RHEA:32271]
Step 4 of 4: branched-chain-amino-acid transaminase (EC 2.6.1.42). Genes: FDO65_06015 (A0A4U6QM93)
  L-isoleucine + 2-oxoglutarate = (S)-3-methyl-2-oxopentanoate + L-glutamate [RHEA:24801]
  L-valine + 2-oxoglutarate = 3-methyl-2-oxobutanoate + L-glutamate [RHEA:24813]
  L-leucine + 2-oxoglutarate = 4-methyl-2-oxopentanoate + L-glutamate [RHEA:18321]
